Organism: Marchantia polymorpha
Source: MapMan bin assignment (MapMan store resource 538)

Genes assigned to this bin (1):
- mapoly0029s0077

MapMan bin: Protein biosynthesis > aminoacyl-tRNA synthetase activities > glutamyl-tRNA-dependent amidotransferase complex > component GatA
Identifier: 17.2.8.1
Parent bin: Protein biosynthesis > aminoacyl-tRNA synthetase activities > glutamyl-tRNA-dependent amidotransferase complex
